Organism: Reinekea marinisedimentorum. Proteins placed by automatic annotation (unreviewed entries).

Sub-pathway: L-homoserine from L-aspartate
Step 1 of 3: aspartate kinase (EC 2.7.2.4). Genes: BCF53_108100 (A0A4R3I622)
  L-aspartate + ATP = 4-phospho-L-aspartate + ADP [RHEA:23776]
Step 2 of 3: aspartate-semialdehyde dehydrogenase (EC 1.2.1.11). Genes: asd (BCF53_106171, A0A4R3IAM8)
  L-aspartate 4-semialdehyde + phosphate + NADP(+) = 4-phospho-L-aspartate + NADPH + H(+) [RHEA:24284]
Step 3 of 3: homoserine dehydrogenase (EC 1.1.1.3). Genes: BCF53_111115 (A0A4V2UJG6)
  L-homoserine + NAD(+) = L-aspartate 4-semialdehyde + NADH + H(+) [RHEA:15757]

Sub-pathway: L-methionine from L-homocysteine (MetE route)
Step 1 of 1: 5-methyltetrahydropteroyltriglutamate--homocysteine S-methyltransferase (EC 2.1.1.14). Genes: metE (BCF53_12111, A0A4R3HWW8)
  5-methyltetrahydropteroyltri-L-glutamate + L-homocysteine = tetrahydropteroyltri-L-glutamate + L-methionine [RHEA:21196]

Sub-pathway: L-methionine from L-homocysteine (MetH route)
Step 1 of 1: methionine synthase (EC 2.1.1.13). Genes: BCF53_106106 (A0A4R3I7V9)
  (6S)-5-methyl-5,6,7,8-tetrahydrofolate + L-homocysteine = (6S)-5,6,7,8-tetrahydrofolate + L-methionine [RHEA:11172]

Sub-pathway: O-succinyl-L-homoserine from L-homoserine
Step 1 of 1: homoserine O-succinyltransferase (EC 2.3.1.46). Genes: metXS (BCF53_11762, A0A4R3HZ29)
  L-homoserine + succinyl-CoA = O-succinyl-L-homoserine + CoA [RHEA:22008]

Pathway: L-methionine biosynthesis via de novo pathway (amino-acid biosynthesis) in Reinekea marinisedimentorum.
